MapMan bin: RNA biosynthesis > RNA polymerase II-dependent transcription > transcription co-activation > TFIId complex
Species: Setaria viridis
Database: MapMan bin assignment (PLAZA 5.0)
Identifier: 15.3.4.2
Parent bin: RNA biosynthesis > RNA polymerase II-dependent transcription > transcription co-activation
Child terms with annotated genes: RNA biosynthesis > RNA polymerase II-dependent transcription > transcription co-activation > TFIId complex > TATA-box-binding component (5); RNA biosynthesis > RNA polymerase II-dependent transcription > transcription co-activation > TFIId complex > component TAF15 (2); RNA biosynthesis > RNA polymerase II-dependent transcription > transcription co-activation > TFIId complex > component HAF/TAF1 (2); RNA biosynthesis > RNA polymerase II-dependent transcription > transcription co-activation > TFIId complex > component TAF2 (1); RNA biosynthesis > RNA polymerase II-dependent transcription > transcription co-activation > TFIId complex > component TAF4 (2); RNA biosynthesis > RNA polymerase II-dependent transcription > transcription co-activation > TFIId complex > component TAF7 (1); RNA biosynthesis > RNA polymerase II-dependent transcription > transcription co-activation > TFIId complex > component TAF8 (2); RNA biosynthesis > RNA polymerase II-dependent transcription > transcription co-activation > TFIId complex > component TAF11 (1); RNA biosynthesis > RNA polymerase II-dependent transcription > transcription co-activation > TFIId complex > component SPT3/TAF13 (1); RNA biosynthesis > RNA polymerase II-dependent transcription > transcription co-activation > TFIId complex > component TAF14 (1)

RNA biosynthesis > RNA polymerase II-dependent transcription > transcription co-activation > TFIId complex > TATA-box-binding component (5):
- LOC117839972 (TATA-binding protein 2)
- Sevir.9G245132
- LOC117850451 (TATA-box-binding protein 2)
- LOC117839824 (TATA-box-binding protein)
- LOC117839728 (TATA-box-binding protein 2)

RNA biosynthesis > RNA polymerase II-dependent transcription > transcription co-activation > TFIId complex > component TAF15 (2):
LOC117833678 LOC117849789

RNA biosynthesis > RNA polymerase II-dependent transcription > transcription co-activation > TFIId complex > component HAF/TAF1 (2):
- LOC117847976 (transcription initiation factor TFIID subunit 1)
- LOC117851412 (transcription initiation factor TFIID subunit 1)

RNA biosynthesis > RNA polymerase II-dependent transcription > transcription co-activation > TFIId complex > component TAF2 (1):
- LOC117843890 (transcription initiation factor TFIID subunit 2)

RNA biosynthesis > RNA polymerase II-dependent transcription > transcription co-activation > TFIId complex > component TAF4 (2):
LOC117837343, LOC117856875

RNA biosynthesis > RNA polymerase II-dependent transcription > transcription co-activation > TFIId complex > component TAF7 (1):
LOC117857019

RNA biosynthesis > RNA polymerase II-dependent transcription > transcription co-activation > TFIId complex > component TAF8 (2):
- LOC117841939 (transcription initiation factor TFIID subunit 8)
- LOC117848181 (uncharacterized LOC117848181)

RNA biosynthesis > RNA polymerase II-dependent transcription > transcription co-activation > TFIId complex > component TAF11 (1):
LOC117854490

RNA biosynthesis > RNA polymerase II-dependent transcription > transcription co-activation > TFIId complex > component SPT3/TAF13 (1):
- LOC117854946 (transcription initiation factor TFIID subunit 13)

RNA biosynthesis > RNA polymerase II-dependent transcription > transcription co-activation > TFIId complex > component TAF14 (1):
LOC117851433
